Oxidative phosphorylation in Lophiostoma macrostomum CBS 122681

Class: Energy metabolism. Proteins placed by automatic annotation (unreviewed entries).

Member: cytochrome-c oxidase (EC 7.1.1.9). Genes: K491DRAFT_615721 (A0A6A6SHX5), K491DRAFT_579763 (A0A6A6SJG4)
  4 Fe(II)-[cytochrome c] + O2 + 8 H(+)(in) = 4 Fe(III)-[cytochrome c] + 2 H2O + 4 H(+)(out) [RHEA:11436]
Other members. Genes: K491DRAFT_694278 (A0A6A6T1J8), K491DRAFT_599493 (A0A6A6T863), K491DRAFT_691381 (A0A6A6TCW3)
